L-phenylalanine biosynthesis in Leptospira santarosai str. MOR084

Class: Amino-acid biosynthesis. Proteins placed by automatic annotation (unreviewed entries).

Sub-pathway: phenylpyruvate from prephenate
Step 1 of 1: prephenate dehydratase (EC 4.2.1.51); chorismate mutase (EC 5.4.99.5). Genes: pheA (LEP1GSC179_1746, A0A0E2BSF0)
  prephenate + H(+) = 3-phenylpyruvate + CO2 + H2O [RHEA:21648]
  chorismate = prephenate [RHEA:13897]
